Pathway: Nitrotoluene degradation - Cystobacter fuscus
KEGG pathway cfus00633
Organism: Cystobacter fuscus (Prokaryotes > Bacteria > Myxococcota > Cystobacter)
The steps and any description are KEGG's general ones. This genome's genes are matched to them by orthology.
Class: Metabolism > Xenobiotics biodegradation and metabolism

Reactions:
* Trinitrotoluene => 4-Hydroxylamino-2,6-dinitrotoluene. Trinitrotoluene + 2 NADPH + 2 H+ <=> 4-Hydroxylamino-2,6-dinitrotoluene + 2 NADP+ + H2O (R08014, EC 1.-.-.-). Catalysed by N-ethylmaleimide reductase: CYFUS_001491, CYFUS_002103, CYFUS_005119, CYFUS_009024, CYFUS_009379.
* Trinitrotoluene => 4-Hydroxylamino-2,6-dinitrotoluene. Trinitrotoluene + 2 NADH + 2 H+ <=> 4-Hydroxylamino-2,6-dinitrotoluene + 2 NAD+ + H2O (R08017, EC 1.-.-.-). Catalysed by N-ethylmaleimide reductase: CYFUS_001491, CYFUS_002103, CYFUS_005119, CYFUS_009024, CYFUS_009379.
* Trinitrotoluene => 2-Hydroxylamino-4,6-dinitrotoluene. Trinitrotoluene + 2 NADH + 2 H+ <=> 2-Hydroxylamino-4,6-dinitrotoluene + 2 NAD+ + H2O (R08042, EC 1.-.-.-). Catalysed by N-ethylmaleimide reductase: CYFUS_001491, CYFUS_002103, CYFUS_005119, CYFUS_009024, CYFUS_009379.
